AGORA2 Gemmiger formicilis ERR2221191: NAD metabolism
Organism: Gemmiger formicilis ERR2221191
11 reactions and 9 genes.
Reactions are grouped by the subsystem they have in other AGORA2 strains.

- ATP + NAD+ -> ADP + H+ + NADP+ in the cytoplasm. NAD Kinase (EC 2.7.1.23), encoded by ERR2221191.contigs.RAST.CDS.1922. Rhea 18632; KEGG R00104; MetaNetX MNXR101882.
- dTTP + NAD+ -> dTDP + H+ + NADP+ in the cytoplasm. NAD kinase (dTTP) (EC 2.7.1.23), encoded by ERR2221191.contigs.RAST.CDS.1922. MetaNetX MNXR94325.
- ATP + H+ + NMN -> NAD+ + Diphosphate in the cytoplasm. nicotinamide-nucleotide adenylyltransferase (EC 2.7.7.1, 2.7.7.18), no gene assigned. Rhea 21363; KEGG R00137; MetaNetX MNXR95841.
- phosphate + N-Ribosylnicotinamide <-> H+ + Nicotinamide + alpha-D-Ribose 1-phosphate in the cytoplasm. Purine-Nucleoside Phosphorylase (EC 2.4.2.-, 2.4.2.1), encoded by ERR2221191.contigs.RAST.CDS.1098 or ERR2221191.contigs.RAST.CDS.3031 or ERR2221191.contigs.RAST.CDS.2129. KEGG R02294; MetaNetX MNXR103048.
- H2O + Nicotinamide -> Nicotinate + Ammonium in the cytoplasm. nicotinamidase (EC 3.5.1.19), encoded by ERR2221191.contigs.RAST.CDS.1374. MetaNetX MNXR83458.
- H+ + Nicotinate + 5-Phospho-alpha-D-ribose 1-diphosphate -> Nicotinate D-ribonucleotide + Diphosphate in the cytoplasm. NAPRTase (EC 2.4.2.11), encoded by ERR2221191.contigs.RAST.CDS.2195. MetaNetX MNXR101910.
- ATP + H+ + Nicotinate D-ribonucleotide -> Deamino-NAD+ + Diphosphate in the cytoplasm. Nicotinate-Nucleotide Adenylyltransferase (EC 2.7.7.1, 2.7.7.18), encoded by ERR2221191.contigs.RAST.CDS.1202. Rhea 22863; KEGG R03005; MetaNetX MNXR101978.
- ATP + Deamino-NAD+ + Ammonium -> AMP + H+ + NAD+ + Diphosphate in the cytoplasm. NAD synthase (nh3) (EC 6.3.1.5, 6.3.5.1), encoded by ERR2221191.contigs.RAST.CDS.1895. Rhea 21191; KEGG R00189; MetaNetX MNXR101897.
- ATP + Deamino-NAD+ + L-glutamine + H2O -> AMP + L-glutamate + H+ + NAD+ + Diphosphate in the cytoplasm. NAD Synthase (Glutamine-Hydrolysing) (EC 6.3.5.1), encoded by ERR2221191.contigs.RAST.CDS.1895. Rhea 24387; KEGG R00257; MetaNetX MNXR97678.
- 5,6-Dimethylbenzimidazole + Nicotinate D-ribonucleotide -> N1-(5-Phospho-alpha-D-ribosyl)-5,6-dimethylbenzimidazole + H+ + Nicotinate in the cytoplasm. Nicotinate-nucleotide dimethylbenzimidazole phosphoribosyltransferase (EC 2.4.2.21), encoded by ERR2221191.contigs.RAST.CDS.3073. MetaNetX MNXR3837.
- H+ + Nicotinate + alpha-D-Ribose 1-phosphate <-> Nicotinate D-ribonucleoside + phosphate in the cytoplasm. nucleotide phosphatase (EC 2.4.2.1), encoded by ERR2221191.contigs.RAST.CDS.2129 or ERR2221191.contigs.RAST.CDS.1098 or ERR2221191.contigs.RAST.CDS.3031. MetaNetX MNXR3856.